Tyrosine, Tryptophan, and Phenylalanine Metabolism in Paeniglutamicibacter antarcticus W2
Subsystem of EMBL GEMs Paeniglutamicibacter antarcticus W2, a genome-scale metabolic model of Paeniglutamicibacter antarcticus W2. It holds 19 reactions and 25 genes.
The model file names no subsystems; reactions are grouped by the subsystem or pathway that their identifiers have in BiGG, VMH, KEGG or MetaCyc, so a group may be only a fragment of its pathway.

1. 3-deoxy-D-arabino-heptulosonate 7-phosphate synthetase, EC 2.5.1.54
   D-Erythrose 4-phosphate + H2O + Phosphoenolpyruvate => 2-Dehydro-3-deoxy-D-arabino-heptonate 7-phosphate + Phosphate  (cytosol)
   Genes: WP_068737449.1 or WP_068738143.1

2. 3-dehydroquinate synthase, EC 4.2.3.4
   2-Dehydro-3-deoxy-D-arabino-heptonate 7-phosphate => 3-Dehydroquinate + Phosphate  (cytosol)
   Genes: WP_068734523.1

3. 3-dehydroquinate dehydratase, irreversible, EC 4.2.1.10
   3-Dehydroquinate => 3-Dehydroshikimate + H2O  (cytosol)
   Genes: WP_068736893.1 or WP_068737511.1

4. Shikimate dehydrogenase, EC 1.1.1.282
   3-Dehydroshikimate + H+ + NADPH <=> NADP+ + Shikimate  (cytosol)
   Genes: WP_084382294.1

5. Shikimate kinase, EC 2.7.1.71
   ATP + Shikimate => ADP + H+ + Shikimate 5-phosphate  (cytosol)
   Genes: WP_084382280.1

6. 3-phosphoshikimate 1-carboxyvinyltransferase, EC 2.5.1.19
   Phosphoenolpyruvate + Shikimate 5-phosphate <=> 5-O-(1-Carboxyvinyl)-3-phosphoshikimate + Phosphate  (cytosol)
   Genes: WP_068738102.1

7. Chorismate synthase, EC 4.2.3.5
   5-O-(1-Carboxyvinyl)-3-phosphoshikimate => Chorismate + Phosphate  (cytosol)
   Genes: WP_068734519.1

8. Anthranilate synthase, EC 4.1.3.27
   Chorismate + L-Glutamine => Anthranilate + L-Glutamate + H+ + Pyruvate  (cytosol)
   Genes: WP_068733025.1 or WP_068736173.1 or (WP_068735522.1 and WP_084382504.1)

9. Anthranilate phosphoribosyltransferase, EC 2.4.2.18
   Anthranilate + 5-Phospho-alpha-D-ribose 1-diphosphate => Diphosphate + N-(5-Phospho-D-ribosyl)anthranilate  (cytosol)
   Genes: WP_068734655.1

10. Phosphoribosylanthranilate isomerase (irreversible), EC 5.3.1.24
   N-(5-Phospho-D-ribosyl)anthranilate => 1-(2-Carboxyphenylamino)-1-deoxy-D-ribulose 5-phosphate  (cytosol)
   Genes: WP_068732234.1 or WP_068734098.1

11. Indole-3-glycerol-phosphate synthase, EC 4.1.1.48
   1-(2-Carboxyphenylamino)-1-deoxy-D-ribulose 5-phosphate + H+ => C'-(3-Indolyl)-glycerol 3-phosphate + CO2 + H2O  (cytosol)
   Genes: WP_068736170.1

12. Tryptophan synthase (indoleglycerol phosphate), EC 4.2.1.20
   C'-(3-Indolyl)-glycerol 3-phosphate + L-Serine => Glyceraldehyde 3-phosphate + H2O + L-Tryptophan  (cytosol)
   Genes: WP_068736168.1 and WP_068736668.1

13. Tryptophan synthase (indoleglycerol phosphate), EC 4.2.1.20
   C'-(3-Indolyl)-glycerol 3-phosphate => Glyceraldehyde 3-phosphate + Indole  (cytosol)
   Genes: WP_068736168.1 and WP_068736668.1

14. Tryptophan synthase (indole), EC 4.2.1.20
   Indole + L-Serine => H2O + L-Tryptophan  (cytosol)
   Genes: WP_068736168.1 and WP_068736668.1

15. Phenylalanine transaminase, EC 2.6.1.9
   2-Oxoglutarate + L-Phenylalanine <=> L-Glutamate + Phenylpyruvate  (cytosol)
   Genes: WP_068731462.1 or WP_068734060.1 or WP_068736607.1

16. Tyrosine transaminase, EC 2.6.1.1, 2.6.1.5, 2.6.1.57
   2-Oxoglutarate + L-Tyrosine <=> 3-(4-Hydroxyphenyl)pyruvate + L-Glutamate  (cytosol)
   Genes: WP_068731462.1 or WP_068736607.1

17. Chorismate mutase, EC 5.4.99.5
   Chorismate => Prephenate  (cytosol)
   Genes: WP_068736460.1

18. Prephenate dehydrogenase, EC 1.3.1.12
   NAD+ + Prephenate => 3-(4-Hydroxyphenyl)pyruvate + CO2 + NADH  (cytosol)
   Genes: WP_068738199.1

19. Prephenate dehydratase, EC 4.2.1.91
   H+ + Prephenate => CO2 + H2O + Phenylpyruvate  (cytosol)
   Genes: WP_068735460.1 or WP_068736460.1